Siroheme biosynthesis in Brenneria salicis ATCC 15712 = DSM 30166

Class: Porphyrin-containing compound metabolism. Proteins placed by automatic annotation (unreviewed entries).

Sub-pathway: precorrin-2 from uroporphyrinogen III
Step 1 of 1: uroporphyrinogen-III C-methyltransferase (EC 2.1.1.107); precorrin-2 dehydrogenase (EC 1.3.1.76); sirohydrochlorin ferrochelatase (EC 4.99.1.4). Genes: cysG (DES54_13219, A0A366I196)
  uroporphyrinogen III + 2 S-adenosyl-L-methionine = precorrin-2 + 2 S-adenosyl-L-homocysteine + H(+) [RHEA:32459]
  precorrin-2 + NAD(+) = sirohydrochlorin + NADH + 2 H(+) [RHEA:15613]
  siroheme + 2 H(+) = sirohydrochlorin + Fe(2+) [RHEA:24360]
Step 1 of 1: uroporphyrinogen-III C-methyltransferase (EC 2.1.1.107); sirohydrochlorin ferrochelatase (EC 4.99.1.4); precorrin-2 dehydrogenase (EC 1.3.1.76). Genes: cysG (DES54_12524, A0A366I1L1)
  uroporphyrinogen III + 2 S-adenosyl-L-methionine = precorrin-2 + 2 S-adenosyl-L-homocysteine + H(+) [RHEA:32459]
  siroheme + 2 H(+) = sirohydrochlorin + Fe(2+) [RHEA:24360]
  precorrin-2 + NAD(+) = sirohydrochlorin + NADH + 2 H(+) [RHEA:15613]
